Lipoprotein biosynthesis (diacylglyceryl transfer) in Azohydromonas caseinilytica

Class: Protein modification. Proteins placed by automatic annotation (unreviewed entries).

Member: phosphatidylglycerol--prolipoprotein diacylglyceryl transferase (EC 2.5.1.145). Genes: lgt (HHL10_21200, A0A848FDM3), lgt (HHL10_18060, A0A848FEX4)
  L-cysteinyl-[prolipoprotein] + a 1,2-diacyl-sn-glycero-3-phospho-(1'-sn-glycerol) = an S-1,2-diacyl-sn-glyceryl-L-cysteinyl-[prolipoprotein] + sn-glycerol 1-phosphate + H(+) [RHEA:56712]
